Pathway: Pyrimidine metabolism - Pedobacter riviphilus
KEGG pathway prk00240
Organism: Pedobacter riviphilus (Prokaryotes > Bacteria > Bacteroidota > Pedobacter)
The steps and any description are KEGG's general ones. This genome's genes are matched to them by orthology.
Class: Metabolism > Nucleotide metabolism

Pyrimidine ribonucleotide biosynthesis, UMP => UDP/UTP,CDP/CTP (module M00052, complete in this genome):
(1) UMP <=> UDP. ATP + UMP <=> ADP + UDP (R00158, EC 2.7.4.22). Catalysed by uridylate kinase: H9N25_18270.
(2) UDP <=> UTP. ATP + UDP <=> ADP + UTP (R00156, EC 2.7.4.6). Catalysed by nucleoside-diphosphate kinase: H9N25_23600.
(3) UTP => CTP. ATP + UTP + Ammonia <=> ADP + Orthophosphate + CTP (R00571, EC 6.3.4.2). Catalysed by CTP synthase: H9N25_07300. Alternatively: ATP + UTP + L-Glutamine + H2O <=> ADP + Orthophosphate + CTP + L-Glutamate (R00573, EC 6.3.4.2). Catalysed by CTP synthase: H9N25_07300.
(4) CTP <=> CDP. ATP + CDP <=> ADP + CTP (R00570, EC 2.7.4.6). Catalysed by nucleoside-diphosphate kinase: H9N25_23600.

Deoxyribonucleotide biosynthesis, ADP/GDP/CDP/UDP => dATP/dGTP/dCTP/dUTP (module M00053, complete in this genome):
(1) ADP => dADP. dADP + Thioredoxin disulfide + H2O <=> Thioredoxin + ADP (R02017, EC 1.17.4.1). Catalysed by ribonucleoside-diphosphate reductase alpha chain: H9N25_15085; ribonucleoside-diphosphate reductase beta chain: H9N25_15090.
(2) dADP => dATP. ATP + dADP <=> ADP + dATP (R01137, EC 2.7.4.6). Catalysed by nucleoside-diphosphate kinase: H9N25_23600.
(3) New starting compound: GDP => dGDP. dGDP + Thioredoxin disulfide + H2O <=> GDP + Thioredoxin (R02019, EC 1.17.4.1). Catalysed by ribonucleoside-diphosphate reductase alpha chain: H9N25_15085; ribonucleoside-diphosphate reductase beta chain: H9N25_15090.
(4) dGDP => dGTP. ATP + dGDP <=> ADP + dGTP (R01857, EC 2.7.4.6). Catalysed by nucleoside-diphosphate kinase: H9N25_23600.
(5) New starting compound: CDP => dCDP. dCDP + Thioredoxin disulfide + H2O <=> Thioredoxin + CDP (R02024, EC 1.17.4.1). Catalysed by ribonucleoside-diphosphate reductase alpha chain: H9N25_15085; ribonucleoside-diphosphate reductase beta chain: H9N25_15090.
(6) dCDP <=> dCTP. ATP + dCDP <=> ADP + dCTP (R02326, EC 2.7.4.6). Catalysed by nucleoside-diphosphate kinase: H9N25_23600.
(7) New starting compound: UDP => dUDP. dUDP + Thioredoxin disulfide + H2O <=> Thioredoxin + UDP (R02018, EC 1.17.4.1). Catalysed by ribonucleoside-diphosphate reductase alpha chain: H9N25_15085; ribonucleoside-diphosphate reductase beta chain: H9N25_15090.
(8) dUDP <=> dUTP. ATP + dUDP <=> ADP + dUTP (R02331, EC 2.7.4.6). Catalysed by nucleoside-diphosphate kinase: H9N25_23600.

De novo pyrimidine biosynthesis, glutamine (+ PRPP) => UMP (module M00051, partly present):
(1) L-Glutamine => Carbamoyl phosphate. 2 ATP + L-Glutamine + HCO3- + H2O <=> 2 ADP + Orthophosphate + L-Glutamate + Carbamoyl phosphate (R00575, EC 6.3.5.5). Catalysed by carbamoyl-phosphate synthase large subunit: carB (H9N25_19360); carbamoyl-phosphate synthase small subunit: carA (H9N25_14805).
(2) Carbamoyl phosphate => N-Carbamoyl-L-aspartate. Carbamoyl phosphate + L-Aspartate <=> Orthophosphate + N-Carbamoyl-L-aspartate (R01397, EC 2.1.3.2). Catalysed by aspartate carbamoyltransferase catalytic subunit: H9N25_14230.
(3) N-Carbamoyl-L-aspartate <=> (S)-Dihydroorotate. (S)-Dihydroorotate + H2O <=> N-Carbamoyl-L-aspartate (R01993, EC 3.5.2.3). Catalysed by dihydroorotase: H9N25_03615, H9N25_03900.
(4) (S)-Dihydroorotate <=> Orotate. (S)-Dihydroorotate + Quinone <=> Orotate + Hydroquinone (R01868, EC 1.3.5.2). Catalysed by dihydroorotate dehydrogenase: H9N25_13525.
(5) Orotate + 5-Phospho-alpha-D-ribose 1-diphosphate <=> Orotidine 5'-phosphate. Orotidine 5'-phosphate + Diphosphate <=> Orotate + 5-Phospho-alpha-D-ribose 1-diphosphate (R01870, EC 2.4.2.10). Catalysed by orotate phosphoribosyltransferase: H9N25_12275.
(6) Orotidine 5'-phosphate => UMP. Orotidine 5'-phosphate <=> UMP + CO2 (R00965, EC 4.1.1.23). Catalysed by orotidine-5'-phosphate decarboxylase: pyrF (H9N25_04735).

Pyrimidine deoxyribonucleotide biosynthesis, UDP => dTTP (module M00938, partly present):
(1) UDP => dUDP. Reaction R02018 (H9N25_15085, H9N25_15090), as in step 7 of module M00053.
(2) dUDP <=> dUTP. Reaction R02331 (H9N25_23600), as in step 8 of module M00053.
(3) dUTP => dUMP. dUTP + H2O <=> dUMP + Diphosphate (R02100, EC 3.6.1.23). Catalysed by dUTP diphosphatase: dut (H9N25_18380).
(4) dUMP => dTMP. dUMP + 5,10-Methylenetetrahydrofolate <=> Dihydrofolate + dTMP (R02101, EC 2.1.1.45). Catalysed by thymidylate synthase: H9N25_12600.
(5) dTMP => dTDP. Reaction R02094. No gene is listed for this step.
(6) dTDP <=> dTTP. ATP + dTDP <=> ADP + dTTP (R02093, EC 2.7.4.6). Catalysed by nucleoside-diphosphate kinase: H9N25_23600.

Further reactions:
* 3-Oxopropanoate => 3-Hydroxypropanoate. 3-Hydroxypropanoate + NADP+ <=> 3-Oxopropanoate + NADPH + H+ (R09289, EC 1.1.1.-). Catalysed by 3-hydroxy acid dehydrogenase / malonic semialdehyde reductase: H9N25_14670.
* Uracil => UMP. UMP + Diphosphate <=> Uracil + 5-Phospho-alpha-D-ribose 1-diphosphate (R00966, EC 2.4.2.9). Catalysed by uracil phosphoribosyltransferase: upp (H9N25_18775); pyrimidine operon attenuation protein / uracil phosphoribosyltransferase: pyrR (H9N25_14225), H9N25_24135.
* UMP => Uridine. UMP + H2O <=> Uridine + Orthophosphate (R00963, EC 3.1.3.5). Catalysed by 5'-nucleotidase: H9N25_02510; 5'-nucleotidase: H9N25_10100.
* Uridine => UMP. ATP + Uridine <=> ADP + UMP (R00964, EC 2.7.1.48). Catalysed by uridine kinase: H9N25_06595.
* Uridine => UMP. UTP + Uridine <=> UDP + UMP (R00967). Catalysed by uridine kinase: H9N25_06595.
* Uridine => UMP. GTP + Uridine <=> GDP + UMP (R00968, EC 2.7.1.48). Catalysed by uridine kinase: H9N25_06595.
* Uridine => UMP. ITP + Uridine <=> IDP + UMP (R00970). Catalysed by uridine kinase: H9N25_06595.
* Uridine <=> Uracil. Uridine + Orthophosphate <=> Uracil + alpha-D-Ribose 1-phosphate (R01876, EC 2.4.2.2, 2.4.2.3). Catalysed by uridine phosphorylase: H9N25_09320; purine/pyrimidine-nucleoside phosphorylase: H9N25_11220.
* Uridine => UMP. dGTP + Uridine <=> dGDP + UMP (R01880). Catalysed by uridine kinase: H9N25_06595.
* Uridine => UMP. dTTP + Uridine <=> dTDP + UMP (R02097). Catalysed by uridine kinase: H9N25_06595.
* Uridine => UMP. dCTP + Uridine <=> dCDP + UMP (R02327). Catalysed by uridine kinase: H9N25_06595.
* Uridine => UMP. dUTP + Uridine <=> dUDP + UMP (R02332). Catalysed by uridine kinase: H9N25_06595.
* dUMP => Deoxyuridine. dUMP + H2O <=> Deoxyuridine + Orthophosphate (R02102, EC 3.1.3.5). Catalysed by 5'-nucleotidase: H9N25_02510; 5'-nucleotidase: H9N25_10100.
* Deoxyuridine => dUMP. ATP + Deoxyuridine <=> ADP + dUMP (R02099, EC 2.7.1.21). Catalysed by thymidine kinase: H9N25_02910.
* Deoxyuridine <=> Uracil. Deoxyuridine + Orthophosphate <=> Uracil + 2-Deoxy-D-ribose 1-phosphate (R02484, EC 2.4.2.3). Catalysed by uridine phosphorylase: H9N25_09320.
* dTMP => Thymidine. dTMP + H2O <=> Thymidine + Orthophosphate (R01569, EC 3.1.3.5). Catalysed by 5'-nucleotidase: H9N25_02510; 5'-nucleotidase: H9N25_10100.
* Thymidine => dTMP. ATP + Thymidine <=> ADP + dTMP (R01567, EC 2.7.1.21). Catalysed by thymidine kinase: H9N25_02910.
* Thymidine <=> Thymine + 2-Deoxy-D-ribose 1-phosphate. Thymidine + Orthophosphate <=> Thymine + 2-Deoxy-D-ribose 1-phosphate (R01570, EC 2.4.2.2). Catalysed by purine/pyrimidine-nucleoside phosphorylase: H9N25_11220.
* dTTP => dTMP. dTTP + H2O <=> dTMP + Diphosphate (R11323, EC 3.6.1.-). Catalysed by nucleoside triphosphate pyrophosphatase: maf (H9N25_03725).
* UTP => UMP. UTP + H2O <=> UMP + Diphosphate (R00662, EC 3.6.1.-). Catalysed by nucleoside triphosphate pyrophosphatase: maf.
* CTP => CMP. CTP + H2O <=> CMP + Diphosphate (R00515, EC 3.6.1.-). Catalysed by nucleoside triphosphate pyrophosphatase: maf.
* Cytosine <=> Cytidine. Cytidine + Orthophosphate <=> Cytosine + alpha-D-Ribose 1-phosphate (R02296, EC 2.4.2.2). Catalysed by purine/pyrimidine-nucleoside phosphorylase: H9N25_11220.
* Cytidine => CMP. ATP + Cytidine <=> ADP + CMP (R00513, EC 2.7.1.48). Catalysed by uridine kinase: H9N25_06595.
* CMP => Cytidine. CMP + H2O <=> Cytidine + Orthophosphate (R00511, EC 3.1.3.5). Catalysed by 5'-nucleotidase: H9N25_02510; 5'-nucleotidase: H9N25_10100.
* Cytidine => CMP. UTP + Cytidine <=> UDP + CMP (R00516). Catalysed by uridine kinase: H9N25_06595.
* CMP <=> CDP. ATP + CMP <=> ADP + CDP (R00512, EC 2.7.4.25). Catalysed by CMP/dCMP kinase: H9N25_14150.
* dCMP => dUMP. dCMP + H2O <=> dUMP + Ammonia (R01663, EC 3.5.4.12). Catalysed by dCMP deaminase: H9N25_14600.
* dCMP => Deoxycytidine. dCMP + H2O <=> Deoxycytidine + Orthophosphate (R01664, EC 3.1.3.5). Catalysed by 5'-nucleotidase: H9N25_02510; 5'-nucleotidase: H9N25_10100.
* Deoxycytidine => dCMP. ATP + Deoxycytidine <=> ADP + dCMP (R01666, EC 2.7.1.74). Catalysed by deoxyadenosine/deoxycytidine kinase: H9N25_07335.
* dCMP <=> dCDP. ATP + dCMP <=> ADP + dCDP (R01665, EC 2.7.4.25). Catalysed by CMP/dCMP kinase: H9N25_14150.
* 2'-Deoxy-5-hydroxymethylcytidine-5'-diphosphate => 2'-Deoxy-5-hydroxymethylcytidine-5'-triphosphate. 2'-Deoxy-5-hydroxymethylcytidine-5'-diphosphate + ATP <=> 2'-Deoxy-5-hydroxymethylcytidine-5'-triphosphate + ADP (R00139, EC 2.7.4.6). Catalysed by nucleoside-diphosphate kinase: H9N25_23600.
* Deoxycytidine => Deoxyuridine. Deoxycytidine + H2O <=> Deoxyuridine + Ammonia (R02485, EC 3.5.4.5). Catalysed by cytidine deaminase: H9N25_15615.
* dCTP => dUTP. dCTP + H2O <=> dUTP + Ammonia (R02325, EC 3.5.4.13). Catalysed by dCTP deaminase: H9N25_21555.
* Cytidine => CMP. GTP + Cytidine <=> GDP + CMP (R00517, EC 2.7.1.48). Catalysed by uridine kinase: H9N25_06595.
* Cytidine => CMP. dATP + Cytidine <=> dADP + CMP (R01548). Catalysed by uridine kinase: H9N25_06595.
* Cytidine => Uridine. Cytidine + H2O <=> Uridine + Ammonia (R01878, EC 3.5.4.5). Catalysed by cytidine deaminase: H9N25_15615.
* Cytidine => CMP. dGTP + Cytidine <=> dGDP + CMP (R02091). Catalysed by uridine kinase: H9N25_06595.
* Cytidine => CMP. dCTP + Cytidine <=> dCDP + CMP (R02371). Catalysed by uridine kinase: H9N25_06595.
* Cytidine => CMP. dUTP + Cytidine <=> dUDP + CMP (R02372). Catalysed by uridine kinase: H9N25_06595.

Modules complete in this genome:
* Pyrimidine ribonucleotide biosynthesis, UMP => UDP/UTP,CDP/CTP (M00052)
* Deoxyribonucleotide biosynthesis, ADP/GDP/CDP/UDP => dATP/dGTP/dCTP/dUTP (M00053)
